A KEGG organism pathway
Organism: Marinobacterium sediminicola (Prokaryotes > Bacteria > other Gammaproteobacteria > Marinobacterium)
The steps and any description are KEGG's general ones. This genome's genes are matched to them by orthology.

Reaction sequence 1 (genes listed for only part of it)
1. D-Glucose 1-phosphate => dTDP-glucose. dTTP + D-Glucose 1-phosphate <=> Diphosphate + dTDP-glucose (R02328, EC 2.7.7.24). Catalysed by glucose-1-phosphate thymidylyltransferase: rfbA (LN244_11890).
2. dTDP-glucose => dTDP-4-oxo-6-deoxy-D-glucose. dTDP-glucose <=> dTDP-4-oxo-6-deoxy-D-glucose + H2O (R06513, EC 4.2.1.46). Catalysed by dTDP-glucose 4,6-dehydratase: LN244_11895.
3. dTDP-4-oxo-6-deoxy-D-glucose => dTDP-4-dehydro-beta-L-rhamnose. Reaction R06514. No gene is listed for this step.
4. dTDP-4-dehydro-beta-L-rhamnose => dTDP-L-rhamnose. dTDP-L-rhamnose + NADP+ <=> dTDP-4-dehydro-beta-L-rhamnose + NADPH + H+ (R02777, EC 1.1.1.133). Catalysed by dTDP-4-dehydrorhamnose reductase: rfbD (LN244_15140).

Further reactions
  D-Glucose 1-phosphate <=> D-Glucose 6-phosphate (R08639, EC 5.4.2.2). Catalysed by phosphomannomutase / phosphoglucomutase: LN244_16110.
  1D-myo-Inositol 3-phosphate => myo-Inositol. 1D-myo-Inositol 3-phosphate + H2O <=> myo-Inositol + Orthophosphate (R01187, EC 3.1.3.25). Catalysed by myo-inositol-1(or 4)-monophosphatase: LN244_03495.

Compounds on the reference map, across all species
D-Glucose; D-Glucose 6-phosphate; D-Glucose 1-phosphate; myo-Inositol; Streptomycin; dTDP-4-dehydro-beta-L-rhamnose; 2,4,6/3,5-Pentahydroxycyclohexanone; dTDP-glucose; Streptidine 6-phosphate; Streptomycin 6-phosphate; 1-Amino-1-deoxy-scyllo-inositol; Dihydrostreptomycin 6-phosphate; 1-Amino-1-deoxy-scyllo-inositol 4-phosphate; 1-Guanidino-1-deoxy-scyllo-inositol 4-phosphate; 1D-1-Guanidino-3-amino-1,3-dideoxy-scyllo-inositol; dTDP-L-rhamnose; dTDP-L-dihydrostreptose; 1D-myo-Inositol 3-phosphate; 1-Guanidino-1-deoxy-scyllo-inositol; 1D-1-Guanidino-1-deoxy-3-dehydro-scyllo-inositol; O-(1->4)-alpha-L-Dihydrostreptosyl-streptidine 6-phosphate; NDP-N-methyl-L-glucosamine; N1-Amidinostreptamine 6-phosphate; dTDP-4-oxo-6-deoxy-D-glucose

Name of this pathway: Streptomycin biosynthesis - Marinobacterium sediminicola
KEGG pathway msec00521
Class: Metabolism > Biosynthesis of other secondary metabolites

Streptomycin is an aminocyclitol-aminoglycoside antibiotic produced by Streptomyces griseus. Streptomycin consists of aminocyclitol (streptidine), 6-deoxyhexose (streptose), and N-methyl-L-glucosamine moieties, which are formed by independent biosynthetic pathways. All of the moieties are derived from D-glucose. The streptidine moiety is synthesized via myo-inositol, which is then oxidized at C-1 and transaminated to give scyllo-inosamine. After phosphorylation, the compound is transamidinated by arginine. The same procedure is repeated at the C-3 position. The streptose moiety is made from D-glucose via a dTDP-glucose pathway. The exact biosynthetic route for the N-methyl-L-glucosamine moiety is unknown, though the biosynthetic gene cluster have been proposed.

Related pathways
  Polyketide sugar unit biosynthesis
